Organism: Beta vulgaris subsp. vulgaris
Source: MapMan bin assignment (MapMan store resource 534)

Genes assigned to this bin (1):
- bv9_224960_msjj

MapMan bin: Photosynthesis > photophosphorylation > chlororespiration > NADH dehydrogenase-like (NDH) complex > subcomplex A > component NdhL
Identifier: 1.1.8.1.2.5
Parent bin: Photosynthesis > photophosphorylation > chlororespiration > NADH dehydrogenase-like (NDH) complex > subcomplex A
